# Viral life cycle - HIV-1 - Saccharomyces paradoxus
KEGG pathway spao03250
Organism: Saccharomyces paradoxus (Eukaryotes > Fungi > Ascomycetes > Saccharomycetes)
Genes are placed on KEGG's reference pathway by orthology. The organism may not use every step.
Class: Genetic Information Processing > Information processing in viruses

Interactions and regulation (reference wiring, genes placed by orthology):
SPAR_N03080 [HGS] binds SPAR_C00530 [TSG101].
SPAR_L03140 [RAN]/SPAR_O03110 [RAN] binds SPAR_G04310 [XPO1].

Genes:
SPAR_J02080: Ess1 [K09578; EC 5.2.1.8]
SPAR_B03840: Snf5 [K11648]
SPAR_O02890: Mtr10 [K15436]
SPAR_G04610: Gcn5 [K06062; EC 2.3.1.48]
SPAR_G02880: Spt4 [K15171]
SPAR_M01170: Spt5 [K15172]
SPAR_G04310: Crm1 [K14290]
SPAR_L03140: Gsp1 [K07936]
SPAR_O03110: Gsp2 [K07936]
SPAR_N03080: Vps27 [K12182]
SPAR_C00530: Stp22 [K12183]
SPAR_M01960: Vps20 [K12195]
SPAR_L00820: Snf7 [K12194]
SPAR_O03890: Rim20 [K12200]
SPAR_P04160: Vps4 [K12196]
